A KEGG organism pathway
Organism: Antrostomus carolinensis (chuck-will's-widow) (Eukaryotes > Animals > Birds > other Neoaves)
The steps and any description are KEGG's general ones. This genome's genes are matched to them by orthology.
Only part of this genome's gene assignments is listed here.

Reactions
- Riboflavin => FMN. ATP + Riboflavin <=> ADP + FMN (R00549, EC 2.7.1.26). Catalysed by riboflavin kinase: RFK (104524539).
- FMN => Riboflavin. FMN + H2O <=> Riboflavin + Orthophosphate (R00548, EC 3.1.3.2). Catalysed by low molecular weight phosphotyrosine protein phosphatase: ACP1 (104530028); lysosomal acid phosphatase: ACP2 (104519114).
- FAD => FMN. FAD + H2O <=> AMP + FMN (R00160, EC 3.6.1.9). Catalysed by ectonucleotide pyrophosphatase/phosphodiesterase family member 1/3: ENPP1 (104524311), ENPP3 (104526033).

This pathway is Riboflavin metabolism - Antrostomus carolinensis (chuck-will's-widow).
KEGG pathway acar00740
Class: Metabolism > Metabolism of cofactors and vitamins
